293424.5 (emmamglass/bacterialvaginosis_interactions): Pyruvate metabolism
Organism: uncultured Gardnerella sp.
3 reactions and 2 genes.
The model file names no subsystems; reactions are grouped by the subsystem or pathway that their identifiers have in BiGG, VMH, KEGG or MetaCyc, so a group may be only a fragment of its pathway.
The model names genes by KEGG entries, such as gva:HMPREF0424_0018. These are probably homologs, not this organism's own genes.

reaction | equation | compartment | EC | gene rule | PMID
Phosphoenolpyruvate Carboxylase | H2O + CO2 + Phosphoenolpyruvate <-> Oxaloacetate + Phosphate + H+ | cytosol | 4.1.1.31 | gva:HMPREF0424_0018 | -
Glyoxalase Ii | (R)-S-Lactoylglutathione + H2O <-> GSH + D-Lactate + H+ | cytosol | 3.1.2.6 | vpa:VP2295 | -
Acetyl-Coa:Glyoxylate C-Acetyltransferase (Thioester-Hydrolysing, Carboxymethyl-Forming) | Glyoxalate + H2O + Acetyl-CoA -> CoA + H+ + L-Malate | cytosol | 2.3.3.9, 4.1.3.2 | - | -